lipoate biosynthesis and incorporation I

Organism: Brassica rapa ssp. Pekinensis
Source: ChinesecabbageCyc enzyme list, placed on PMN pathways by enzyme name (computationally predicted pathway/genome database)

Identifier: PWY0-501
Pathway class: Lipoate Biosynthesis and Salvage
Linked pathways: an octanoyl-[acp] -> palmitate biosynthesis II (bacteria and plants); an octanoyl-[acp] -> palmitate biosynthesis II (bacteria and plants)
Evidence in the reference record: experimental

Summary (from the reference record of this pathway):
In Arabidopsis, elements of the pathway for lipoate biosynthesis appear to be present in both chloroplasts and mitochondria [PMID 12062419]. Lipoate synthase is found in both of these organelles [PMID 9808738, 12062419]. There is also evidence that octanoyl-ACP is produced in spinach [PMID 1988450] and pea [PMID 10671542].

Reactions in order:
1. an octanoyl-[acp] + a [lipoyl-carrier protein]-L-lysine => a [lipoyl-carrier protein] N6-octanoyl-L-lysine + a soluble [acyl-carrier protein] + H+ (EC 2.3.1.181; RXN0-947)
   enzyme: octanoyl transferase, encoded by BRAA10G003080.3.5C, BRAA01G006770.3.5C, BRAA08G018230.3.5C, BRAA08G035310.3.5C
2. 2 S-adenosyl-L-methionine + a [lipoyl-carrier protein] N6-octanoyl-L-lysine + an [Fe-S] cluster scaffold protein carrying a [4Fe-4S]+2 cluster + 6 H+ + 2 reduced ferredoxin [iron-sulfur] cluster => a [lipoyl-carrier protein]-N6-[(R)-dihydrolipoyl]-L-lysine + 2 5'-deoxyadenosine + 2 L-methionine + an [Fe-S] cluster scaffold protein + 2 S2- + 4 Fe2+ + 2 oxidized ferredoxin [iron-sulfur] cluster (EC 2.8.1.8; RXN0-949)
   enzyme: lipoyl synthase, encoded by BRAA09G057700.3.5C, BRAA02G002780.3.5C, BRAA03G003570.3.5C

Genes (7): BRAA10G003080.3.5C, BRAA01G006770.3.5C, BRAA08G018230.3.5C, BRAA08G035310.3.5C, BRAA09G057700.3.5C, BRAA02G002780.3.5C, BRAA03G003570.3.5C
